IMP biosynthesis via salvage pathway in Mycobacterium arosiense ATCC BAA-1401 = DSM 45069

Class: Purine metabolism. Proteins placed by automatic annotation (unreviewed entries).

Sub-pathway: IMP from hypoxanthine
Step 1 of 1: hypoxanthine phosphoribosyltransferase (EC 2.4.2.8). Genes: BST14_22800 (A0A1W9Z883)
  IMP + diphosphate = hypoxanthine + 5-phospho-alpha-D-ribose 1-diphosphate [RHEA:17973]
  GMP + diphosphate = guanine + 5-phospho-alpha-D-ribose 1-diphosphate [RHEA:25424]
